Butanoate metabolism in Cloacibacillus evryensis DSM 19522
Subsystem of AGORA2 Cloacibacillus evryensis DSM 19522, a genome-scale metabolic model of Cloacibacillus evryensis DSM 19522, version 2.01. It holds 9 reactions and 10 genes.

1. glutaryl-CoA dehydrogenase, EC 1.3.8.6
   FAD + glutaryl-CoA(5-) + H+ → crotonoyl-CoA(4-) + CO2 + FADH2  (cytosol)

2. acyl-CoA dehydrogenase (butanoyl-CoA), EC 1.3.8.1
   crotonoyl-CoA(4-) + H+ + NADH ⇌ Butanoyl-CoA + NAD+  (cytosol)
   Genes: g.216301.CDS.1314

3. butyrate---acetoacetate CoA-transferase, EC 2.8.3.9
   Acetoacetate + Butanoyl-CoA ⇌ Acetoacetyl-CoA + Butyrate  (cytosol)
   Genes: g.216301.CDS.2925

4. Acetyl-CoA:acetoacetyl-CoA transferase, reversible, EC 2.8.3.8
   Acetoacetyl-CoA + Acetate ⇌ Acetoacetate + Acetyl-CoA  (cytosol)
   Genes: (g.216301.CDS.2018 or g.216301.CDS.2115) and unknown gene

5. Acetyl-CoA:butyrate-CoA transferase, reversible, EC 2.8.3.8
   Acetate + Butanoyl-CoA ⇌ Acetyl-CoA + Butyrate  (cytosol)
   Genes: (g.216301.CDS.2018 or g.216301.CDS.2115) and unknown gene

6. Butyrate kinase, reversible, EC 2.7.2.7
   ATP + Butyrate ⇌ ADP + Butanoyl phosphate  (cytosol)
   Genes: g.216301.CDS.2423 or g.216301.CDS.415 or g.216301.CDS.2735

7. Phosphate butyryltransferase (EC 2.3.1.19)
   Butanoyl-CoA + phosphate ⇌ Butanoyl phosphate + CoA  (cytosol)
   Genes: g.216301.CDS.2651

8. acetoacetyl-CoA reductase reversible
   Acetoacetyl-CoA + H+ + NADPH → (S)-3-hydroxybutanoyl-CoA(4-) + NADP+  (cytosol)
   Genes: g.216301.CDS.1823 or g.216301.CDS.1823

9. Hydroxymethylglutaryl-CoA lyase, EC 4.1.3.4
   Hydroxymethylglutaryl-CoA → Acetoacetate + Acetyl-CoA  (cytosol)
   Genes: g.216301.CDS.2398

Genes: g.216301.CDS.2018, g.216301.CDS.2115, g.216301.CDS.1314, g.216301.CDS.2925, g.216301.CDS.2423, g.216301.CDS.415, g.216301.CDS.2735, g.216301.CDS.2398, g.216301.CDS.2651, g.216301.CDS.1823